L-methionine biosynthesis via de novo pathway in Pelagirhabdus alkalitolerans

Class: Amino-acid biosynthesis. Proteins placed by automatic annotation (unreviewed entries).

Sub-pathway: L-homoserine from L-aspartate
Step 1 of 3: aspartate kinase (EC 2.7.2.4). Genes: SAMN05421734_102220 (A0A1G6H4V9), SAMN05421734_102488 (A0A1G6HCK7)
  L-aspartate + ATP = 4-phospho-L-aspartate + ADP [RHEA:23776]
Step 2 of 3: aspartate-semialdehyde dehydrogenase (EC 1.2.1.11). Genes: asd (SAMN05421734_102219, A0A1G6H4P0)
  L-aspartate 4-semialdehyde + phosphate + NADP(+) = 4-phospho-L-aspartate + NADPH + H(+) [RHEA:24284]
Step 3 of 3: homoserine dehydrogenase (EC 1.1.1.3). Genes: SAMN05421734_10951 (A0A1G6LS42)
  L-homoserine + NADP(+) = L-aspartate 4-semialdehyde + NADPH + H(+) [RHEA:15761]

Sub-pathway: O-acetyl-L-homoserine from L-homoserine
Step 1 of 1: homoserine O-acetyltransferase (EC 2.3.1.31). Genes: metAA (SAMN05421734_106160, A0A1G6KP87)
  L-homoserine + acetyl-CoA = O-acetyl-L-homoserine + CoA [RHEA:13701]
